Pathway: Galactose metabolism - Clostridium baratii
KEGG pathway cbv00052
Organism: Clostridium baratii (Prokaryotes > Bacteria > Clostridia > Clostridium)
The steps and any description are KEGG's general ones. This genome's genes are matched to them by orthology.
Class: Metabolism > Carbohydrate metabolism

## Galactose degradation, Leloir pathway, galactose => alpha-D-glucose-1P (module M00632, complete in this genome)
1) D-Galactose <=> alpha-D-Galactose (R10619, EC 5.1.3.3). Catalysed by aldose 1-epimerase: U729_514.
2) alpha-D-Galactose => alpha-D-Galactose 1-phosphate. ATP + alpha-D-Galactose <=> ADP + alpha-D-Galactose 1-phosphate (R01092, EC 2.7.1.6). Catalysed by galactokinase: galK (U729_459).
3) alpha-D-Galactose 1-phosphate + UDP-glucose <=> UDP-alpha-D-galactose + D-Glucose 1-phosphate. UDP-glucose + alpha-D-Galactose 1-phosphate <=> D-Glucose 1-phosphate + UDP-alpha-D-galactose (R00955, EC 2.7.7.12). Catalysed by UDPglucose--hexose-1-phosphate uridylyltransferase: galT (U729_461).
4) UDP-alpha-D-galactose <=> UDP-glucose. UDP-glucose <=> UDP-alpha-D-galactose (R00291, EC 5.1.3.2). Catalysed by UDP-glucose 4-epimerase: galE (U729_460), galE (U729_795).

## Further reactions
* D-Tagatose 6-phosphate <=> D-Tagatose 1,6-bisphosphate. D-Tagatose 6-phosphate + ATP <=> D-Tagatose 1,6-bisphosphate + ADP (R03236, EC 2.7.1.11, 2.7.1.144). Catalysed by 6-phosphofructokinase 1: pfkA (U729_762); tagatose 6-phosphate kinase: pfkB (U729_2182); ATP-dependent phosphofructokinase / diphosphate-dependent phosphofructokinase: U729_118, pfkA1 (U729_2022).
* D-Tagatose 1,6-bisphosphate <=> Glycerone phosphate + D-Glyceraldehyde 3-phosphate (R01069, EC 4.1.2.40). Catalysed by tagatose 1,6-diphosphate aldolase GatY/KbaY: U729_1665, U729_2183.
* D-Tagatose 6-phosphate <=> D-Tagatose 1,6-bisphosphate. CTP + D-Tagatose 6-phosphate <=> CDP + D-Tagatose 1,6-bisphosphate (R03237, EC 2.7.1.11). Catalysed by 6-phosphofructokinase 1: pfkA.
* D-Tagatose 6-phosphate <=> D-Tagatose 1,6-bisphosphate. UTP + D-Tagatose 6-phosphate <=> UDP + D-Tagatose 1,6-bisphosphate (R03238, EC 2.7.1.11). Catalysed by 6-phosphofructokinase 1: pfkA.
* D-Tagatose 6-phosphate <=> D-Tagatose 1,6-bisphosphate. ITP + D-Tagatose 6-phosphate <=> IDP + D-Tagatose 1,6-bisphosphate (R03239, EC 2.7.1.11). Catalysed by 6-phosphofructokinase 1: pfkA.
* Lactose => alpha-D-Glucose + D-Galactose. Lactose + H2O <=> alpha-D-Glucose + D-Galactose (R01678, EC 3.2.1.23). Catalysed by beta-galactosidase: U729_413.
* alpha-D-Glucose <=> alpha-D-Glucose 6-phosphate. ATP + alpha-D-Glucose <=> ADP + alpha-D-Glucose 6-phosphate (R01786, EC 2.7.1.2). Catalysed by glucokinase: U729_705, U729_848.
* Lactose => Lactose 6'-phosphate. Protein N(pi)-phospho-L-histidine + Lactose <=> Protein histidine + Lactose 6'-phosphate (R04393, EC 2.7.1.207). Catalysed by lactose PTS system EIIA component: lacF (U729_2187); lactose PTS system EIICB component: lacE (U729_2188).
* Lactose 6'-phosphate => D-Galactose 6-phosphate. Lactose 6'-phosphate + H2O <=> beta-D-Glucose + D-Galactose 6-phosphate (R03256, EC 3.2.1.85). Catalysed by 6-phospho-beta-galactosidase: lacG (U729_2189).
* D-Galactose 6-phosphate <=> D-Tagatose 6-phosphate (R03240, EC 5.3.1.26). Catalysed by galactose-6-phosphate isomerase: lacB (U729_2184), lacA (U729_2185).
* Galactan => D-Galactose. Galactan + H2O <=> D-Galactose + Galactan (R01105, EC 3.2.1.23). Catalysed by beta-galactosidase: U729_413; beta-galactosidase: U729_1430, U729_2416, U729_2502.
* alpha-D-Galactosyl-(1->3)-1D-myo-inositol <=> D-Galactose + myo-Inositol. alpha-D-Galactosyl-(1->3)-1D-myo-inositol + H2O <=> myo-Inositol + D-Galactose (R01194, EC 3.2.1.22). Catalysed by alpha-galactosidase: U729_2414.
* Raffinose => Sucrose. Raffinose + H2O <=> D-Galactose + Sucrose (R01103, EC 3.2.1.22). Catalysed by alpha-galactosidase: U729_2414.
* Sucrose => D-Glucose + D-Fructose. Sucrose + H2O <=> D-Fructose + D-Glucose (R00801, EC 3.2.1.20, 3.2.1.26). Catalysed by alpha-glucosidase: U729_720; beta-fructofuranosidase: U729_2057, U729_2343, U729_284.
* Raffinose => Melibiose. Raffinose + H2O <=> Melibiose + D-Fructose (R02410, EC 3.2.1.26). Catalysed by beta-fructofuranosidase: U729_2057, U729_2343, U729_284.
* Melibiose => D-Galactose + D-Glucose. Melibiose + H2O <=> D-Galactose + D-Glucose (R01101, EC 3.2.1.22). Catalysed by alpha-galactosidase: U729_2414.
* Stachyose => D-Galactose + Raffinose. Stachyose + H2O <=> Raffinose + D-Galactose (R03634, EC 3.2.1.22). Catalysed by alpha-galactosidase: U729_2414.
* Stachyose => D-Gal alpha 1->6D-Gal alpha 1->6D-Glucose. Stachyose + H2O <=> D-Gal alpha 1->6D-Gal alpha 1->6D-Glucose + D-Fructose (R03635, EC 3.2.1.26). Catalysed by beta-fructofuranosidase: U729_2057, U729_2343, U729_284.
* D-Gal alpha 1->6D-Gal alpha 1->6D-Glucose => Melibiose + D-Galactose. D-Gal alpha 1->6D-Gal alpha 1->6D-Glucose + H2O <=> D-Galactose + Melibiose (R05549, EC 3.2.1.22). Catalysed by alpha-galactosidase: U729_2414.
* D-Glucose 1-phosphate <=> UDP-glucose. UTP + D-Glucose 1-phosphate <=> Diphosphate + UDP-glucose (R00289, EC 2.7.7.9). Catalysed by UTP--glucose-1-phosphate uridylyltransferase: galU (U729_496), galU (U729_518).
* D-Glucose 1-phosphate <=> alpha-D-Glucose 6-phosphate (R00959, EC 5.4.2.2). Catalysed by phosphoglucomutase: pgcA (U729_2882).
* 3-beta-D-Galactosyl-sn-glycerol <=> Glycerol + D-Galactose. 3-beta-D-Galactosyl-sn-glycerol + H2O <=> D-Galactose + Glycerol (R01104, EC 3.2.1.22). Catalysed by alpha-galactosidase: U729_2414.
* Epimelibiose <=> D-Mannose + D-Galactose. Epimelibiose + H2O <=> D-Mannose + D-Galactose (R01329, EC 3.2.1.22). Catalysed by alpha-galactosidase: U729_2414.
* Melibiitol <=> D-Sorbitol + D-Galactose. Melibiitol + H2O <=> D-Sorbitol + D-Galactose (R02926, EC 3.2.1.22). Catalysed by alpha-galactosidase: U729_2414.
* N-Acetyl-D-galactosamine => N-Acetyl-D-galactosamine 6-phosphate. N-Acetyl-D-galactosamine + Protein N(pi)-phospho-L-histidine <=> N-Acetyl-D-galactosamine 6-phosphate + Protein histidine (R08366, EC 2.7.1.-). Catalysed by N-acetylgalactosamine PTS system EIIA component: U729_2954; N-acetylgalactosamine PTS system EIIB component: U729_2957; N-acetylgalactosamine PTS system EIIC component: U729_2956; N-acetylgalactosamine PTS system EIID component: U729_2955.
* D-Galactosamine 6-phosphate => D-Tagatose 6-phosphate. D-Galactosamine 6-phosphate + H2O <=> D-Tagatose 6-phosphate + Ammonia (R08365, EC 3.5.99.-). Catalysed by D-galactosamine 6-phosphate deaminase/isomerase: U729_1664.
* D-Galactosamine => D-Galactosamine 6-phosphate. D-Galactosamine + Protein N(pi)-phospho-L-histidine <=> D-Galactosamine 6-phosphate + Protein histidine (R08367, EC 2.7.1.-). Catalysed by N-acetylgalactosamine PTS system EIIA component: U729_2954.

## Compounds on the reference map, across all species
UDP-glucose; D-Glucose; UDP-alpha-D-galactose; D-Fructose 6-phosphate; Sucrose; D-Fructose; D-Glucose 1-phosphate; Glycerone phosphate; Glycerol; D-Glyceraldehyde 3-phosphate; D-Galactose; myo-Inositol; D-Mannose; Lactose; alpha-D-Glucose; alpha-D-Galactose 1-phosphate; Raffinose; D-Glyceraldehyde; alpha-D-Glucose 6-phosphate; D-Sorbitol; D-Tagatose; D-Galactonate; alpha-D-Galactose; D-Tagatose 6-phosphate; D-Galactose 6-phosphate; N-Acetyl-D-galactosamine; 2-Dehydro-3-deoxy-D-galactonate; alpha-D-Galactosyl-(1->3)-1D-myo-inositol; 2-Dehydro-3-deoxy-6-phospho-D-galactonate; Stachyose; Galactitol; D-Galactosamine; D-Galactono-1,5-lactone; D-Galactono-1,4-lactone; UDP-alpha-D-galactofuranose; D-Tagatose 1,6-bisphosphate; Lactose 6'-phosphate; Melibiitol; Epimelibiose; 3-beta-D-Galactosyl-sn-glycerol; Melibiose; D-Gal alpha 1->6D-Gal alpha 1->6D-Glucose; Galactan; Galactitol 1-phosphate; N-Acetyl-D-galactosamine 6-phosphate; D-Galactosamine 6-phosphate

## Modules complete in this genome
* Galactose degradation, Leloir pathway, galactose => alpha-D-glucose-1P (M00632)
* UDP-Gal biosynthesis, Gal => UDP-Gal (M00554)

## Related pathways
* Glycolysis / Gluconeogenesis; Pentose phosphate pathway; Pentose and glucuronate interconversions; Fructose and mannose metabolism; Amino sugar and nucleotide sugar metabolism
